Phospholipid biosynthesis in Yersinia pestis CO92

Genome GCF_000009065.1 (Gammaproteobacteria); 8 of 8 orthologous groups present.

- PlsB, Glycerol-3-phosphate O-acyltransferase (COG2937; EC 2.3.1.15): YPO_RS02575 (WP_002214644.1, 825 aa)
- PlsC, 1-acyl-sn-glycerol-3-phosphate acyltransferase (COG0204; EC 2.3.1.51): YPO_RS04335 (WP_002212177.1, 243 aa), YPO_RS04910 (WP_002209843.1, 718 aa), YPO_RS15045 (WP_002209768.1, 210 aa)
- CdsA, CDP-diglyceride synthetase (COG0575; EC 2.7.7.41): YPO_RS06195 (WP_002212137.1, 282 aa)
- Cls, Phosphatidylserine/phosphatidylglycerophosphate/cardiolipin synthase (COG1502; EC 2.7.8.8): YPO_RS00930 (WP_002211757.1, 162 aa), YPO_RS11940 (WP_002210648.1, 486 aa), YPO_RS17275 (WP_165842641.1, 451 aa)
- Psd, Phosphatidylserine decarboxylase (COG0688; EC 4.1.1.65): YPO_RS02820 (WP_002209141.1, 293 aa)
- PgsA, Phosphatidylglycerophosphate synthase (COG0558; EC 2.7.8.5): YPO_RS10320 (WP_002220475.1, 182 aa), YPO_RS15055 (WP_002209770.1, 200 aa)
- PgpA, Phosphatidylglycerophosphatase A (COG1267; EC 3.1.3.27): YPO_RS16830 (WP_002208663.1, 161 aa)
- PgpB, Membrane-associated phospholipid phosphatase (COG0671; EC 3.1.3.27): YPO_RS07600 (WP_002208768.1, 201 aa), YPO_RS12120 (WP_002210617.1, 253 aa), YPO_RS15035 (WP_002209766.1, 439 aa)
